EMBL GEMs Cellvibrio japonicus Ueda107: Cell Envelope Biosynthesis
Organism: Cellvibrio japonicus Ueda107
88 reactions and 42 genes.
The model file names no subsystems; reactions are grouped by the subsystem or pathway that their identifiers have in BiGG, VMH, KEGG or MetaCyc, so a group may be only a fragment of its pathway.

1. 3-oxoacyl-[acyl-carrier-protein] reductase (n-C4:0), EC 1.1.1.100
   Acetoacetyl-ACP + H+ + Nicotinamide adenine dinucleotide phosphate - reduced <-> (3R)-3-Hydroxyacyl-[acyl-carrier protein] + Nicotinamide adenine dinucleotide phosphate  (cytosol)
   Genes: WP_012486915.1 or WP_012487299.1 or WP_012487732.1 or WP_012489327.1

2. 3-hydroxyacyl-[acyl-carrier-protein] dehydratase (n-C4:0), EC 4.2.1.58
   (3R)-3-Hydroxyacyl-[acyl-carrier protein] -> But-2-enoyl-[acyl-carrier protein] + H2O  (cytosol)
   Genes: WP_012486413.1 or WP_012486771.1 or WP_049765372.1

3. Enoyl-[acyl-carrier-protein] reductase (NADH) (n-C4:0), EC 2.3.1.-
   But-2-enoyl-[acyl-carrier protein] + H+ + Nicotinamide adenine dinucleotide - reduced -> Butyryl-ACP (n-C4:0ACP) + Nicotinamide adenine dinucleotide  (cytosol)

4. 3-oxoacyl-[acyl-carrier-protein] synthase (n-C6:0), EC 2.3.1.86
   Butyryl-ACP (n-C4:0ACP) + H+ + Malonyl-[acyl-carrier protein] -> 3-Oxohexanoyl-[acyl-carrier protein] + Acyl carrier protein + CO2  (cytosol)
   Genes: WP_012485780.1 or WP_012485800.1 or WP_012486412.1 or WP_012487301.1

5. 3-oxoacyl-[acyl-carrier-protein] reductase (n-C6:0), EC 2.3.1.86
   3-Oxohexanoyl-[acyl-carrier protein] + H+ + Nicotinamide adenine dinucleotide phosphate - reduced <-> (R)-3-Hydroxyhexanoyl-[acyl-carrier protein] + Nicotinamide adenine dinucleotide phosphate  (cytosol)
   Genes: WP_012486915.1 or WP_012487299.1 or WP_012487732.1 or WP_012489327.1

6. 3-hydroxyacyl-[acyl-carrier-protein] dehydratase (n-C6:0), EC 4.2.1.59
   (R)-3-Hydroxyhexanoyl-[acyl-carrier protein] -> H2O + Trans-Hex-2-enoyl-[acyl-carrier protein]  (cytosol)
   Genes: WP_012486413.1 or WP_012486771.1 or WP_049765372.1

7. Enoyl-[acyl-carrier-protein] reductase (NADH) (n-C6:0), EC 2.3.1.-
   H+ + Nicotinamide adenine dinucleotide - reduced + Trans-Hex-2-enoyl-[acyl-carrier protein] -> Hexanoyl-ACP (n-C6:0ACP) + Nicotinamide adenine dinucleotide  (cytosol)

8. 3-oxoacyl-[acyl-carrier-protein] synthase (n-C8:0), EC 2.3.1.86
   H+ + Hexanoyl-ACP (n-C6:0ACP) + Malonyl-[acyl-carrier protein] -> 3-Oxooctanoyl-[acyl-carrier protein] + Acyl carrier protein + CO2  (cytosol)
   Genes: WP_012485780.1 or WP_012485800.1 or WP_012486412.1 or WP_012487301.1

9. 3-oxoacyl-[acyl-carrier-protein] reductase (n-C8:0), EC 2.3.1.86
   3-Oxooctanoyl-[acyl-carrier protein] + H+ + Nicotinamide adenine dinucleotide phosphate - reduced <-> (R)-3-Hydroxyoctanoyl-[acyl-carrier protein] + Nicotinamide adenine dinucleotide phosphate  (cytosol)
   Genes: WP_012486915.1 or WP_012487299.1 or WP_012487732.1 or WP_012489327.1

10. 3-hydroxyacyl-[acyl-carrier-protein] dehydratase (n-C8:0), EC 4.2.1.59
   (R)-3-Hydroxyoctanoyl-[acyl-carrier protein] -> H2O + Trans-Oct-2-enoyl-[acyl-carrier protein]  (cytosol)
   Genes: WP_012486413.1 or WP_012486771.1 or WP_049765372.1

11. Enoyl-[acyl-carrier-protein] reductase (NADH) (n-C8:0), EC 2.3.1.-
   H+ + Nicotinamide adenine dinucleotide - reduced + Trans-Oct-2-enoyl-[acyl-carrier protein] -> Nicotinamide adenine dinucleotide + Octanoyl-ACP (n-C8:0ACP)  (cytosol)

12. 3-oxoacyl-[acyl-carrier-protein] synthase (n-C10:0), EC 2.3.1.86
   H+ + Malonyl-[acyl-carrier protein] + Octanoyl-ACP (n-C8:0ACP) -> 3-Oxodecanoyl-[acyl-carrier protein] + Acyl carrier protein + CO2  (cytosol)
   Genes: WP_012485780.1 or WP_012485800.1 or WP_012486412.1 or WP_012487301.1

13. 3-oxoacyl-[acyl-carrier-protein] reductase (n-C10:0), EC 2.3.1.86
   3-Oxodecanoyl-[acyl-carrier protein] + H+ + Nicotinamide adenine dinucleotide phosphate - reduced <-> (R)-3-Hydroxydecanoyl-[acyl-carrier protein] + Nicotinamide adenine dinucleotide phosphate  (cytosol)
   Genes: WP_012486915.1 or WP_012487299.1 or WP_012487732.1 or WP_012489327.1

14. 3-hydroxyacyl-[acyl-carrier-protein] dehydratase (n-C10:0), EC 4.2.1.59
   (R)-3-Hydroxydecanoyl-[acyl-carrier protein] -> H2O + Trans-Dec-2-enoyl-[acyl-carrier protein]  (cytosol)
   Genes: WP_012486413.1 or WP_012486771.1 or WP_049765372.1

15. Enoyl-[acyl-carrier-protein] reductase (NADH) (n-C10:0), EC 2.3.1.-
   H+ + Nicotinamide adenine dinucleotide - reduced + Trans-Dec-2-enoyl-[acyl-carrier protein] -> Decanoyl-ACP (n-C10:0ACP) + Nicotinamide adenine dinucleotide  (cytosol)

16. 3-oxoacyl-[acyl-carrier-protein] synthase (n-C12:0), EC 2.3.1.86
   Decanoyl-ACP (n-C10:0ACP) + H+ + Malonyl-[acyl-carrier protein] -> 3-Oxododecanoyl-[acyl-carrier protein] + Acyl carrier protein + CO2  (cytosol)
   Genes: WP_012485780.1 or WP_012485800.1 or WP_012486412.1 or WP_012487301.1

17. 3-oxoacyl-[acyl-carrier-protein] reductase (n-C12:0), EC 2.3.1.86
   3-Oxododecanoyl-[acyl-carrier protein] + H+ + Nicotinamide adenine dinucleotide phosphate - reduced <-> (R)-3-Hydroxydodecanoyl-[acyl-carrier protein] + Nicotinamide adenine dinucleotide phosphate  (cytosol)
   Genes: WP_012486915.1 or WP_012487299.1 or WP_012487732.1 or WP_012489327.1

18. 3-hydroxyacyl-[acyl-carrier-protein] dehydratase (n-C12:0), EC 4.2.1.59
   (R)-3-Hydroxydodecanoyl-[acyl-carrier protein] -> H2O + Trans-Dodec-2-enoyl-[acyl-carrier protein]  (cytosol)
   Genes: WP_012486413.1 or WP_012486771.1 or WP_049765372.1

19. Enoyl-[acyl-carrier-protein] reductase (NADPH) (n-C12:0), EC 2.3.1.86
   H+ + Nicotinamide adenine dinucleotide phosphate - reduced + Trans-Dodec-2-enoyl-[acyl-carrier protein] -> Dodecanoyl-ACP (n-C12:0ACP) + Nicotinamide adenine dinucleotide phosphate  (cytosol)

20. 3-oxoacyl-[acyl-carrier-protein] synthase (n-C14:0), EC 2.3.1.86
   Dodecanoyl-ACP (n-C12:0ACP) + H+ + Malonyl-[acyl-carrier protein] -> 3-Oxotetradecanoyl-[acyl-carrier protein] + Acyl carrier protein + CO2  (cytosol)
   Genes: WP_012485780.1 or WP_012485800.1 or WP_012486412.1 or WP_012487301.1

21. 3-oxoacyl-[acyl-carrier-protein] reductase (n-C14:0), EC 2.3.1.86
   3-Oxotetradecanoyl-[acyl-carrier protein] + H+ + Nicotinamide adenine dinucleotide phosphate - reduced <-> (R)-3-Hydroxytetradecanoyl-[acyl-carrier protein] + Nicotinamide adenine dinucleotide phosphate  (cytosol)
   Genes: WP_012486915.1 or WP_012487299.1 or WP_012487732.1 or WP_012489327.1

22. 3-hydroxyacyl-[acyl-carrier-protein] dehydratase (n-C14:0), EC 4.2.1.59
   (R)-3-Hydroxytetradecanoyl-[acyl-carrier protein] -> H2O + Trans-Tetradec-2-enoyl-[acyl-carrier protein]  (cytosol)
   Genes: WP_012486413.1 or WP_012486771.1 or WP_049765372.1

23. Enoyl-[acyl-carrier-protein] reductase (NADH) (n-C14:0), EC 2.3.1.-
   H+ + Nicotinamide adenine dinucleotide - reduced + Trans-Tetradec-2-enoyl-[acyl-carrier protein] -> Myristoyl-ACP (n-C14:0ACP) + Nicotinamide adenine dinucleotide  (cytosol)

24. 3-oxoacyl-[acyl-carrier-protein] synthase (n-C16:0), EC 2.3.1.86
   H+ + Malonyl-[acyl-carrier protein] + Myristoyl-ACP (n-C14:0ACP) -> 3-Oxohexadecanoyl-[acyl-carrier protein] + Acyl carrier protein + CO2  (cytosol)
   Genes: WP_012485780.1 or WP_012485800.1 or WP_012486412.1 or WP_012487301.1

25. 3-oxoacyl-[acyl-carrier-protein] reductase (n-C16:0), EC 2.3.1.86
   3-Oxohexadecanoyl-[acyl-carrier protein] + H+ + Nicotinamide adenine dinucleotide phosphate - reduced <-> R-3-hydroxypalmitoyl-[acyl-carrier protein] + Nicotinamide adenine dinucleotide phosphate  (cytosol)
   Genes: WP_012486915.1 or WP_012487299.1 or WP_012487732.1 or WP_012489327.1

26. 3-hydroxyacyl-[acyl-carrier-protein] dehydratase (n-C16:0), EC 4.2.1.59
   R-3-hydroxypalmitoyl-[acyl-carrier protein] -> H2O + Trans-Hexadec-2-enoyl-[acyl-carrier protein]  (cytosol)
   Genes: WP_012486413.1 or WP_012486771.1 or WP_049765372.1

27. Enoyl-[acyl-carrier-protein] reductase (NADH) (n-C16:0), EC 1.3.1.9
   H+ + Nicotinamide adenine dinucleotide - reduced + Trans-Hexadec-2-enoyl-[acyl-carrier protein] -> Nicotinamide adenine dinucleotide + Palmitoyl-ACP (n-C16:0ACP)  (cytosol)

28. 3-oxoacyl-[acyl-carrier-protein] synthase (n-C18:0), EC 2.3.1.41
   H+ + Malonyl-[acyl-carrier protein] + Palmitoyl-ACP (n-C16:0ACP) -> 3-Oxooctadecanoyl-[acyl-carrier protein] + Acyl carrier protein + CO2  (cytosol)
   Genes: WP_012485780.1 or WP_012485800.1 or WP_012486412.1 or WP_012487301.1

29. 3-oxoacyl-[acyl-carrier-protein] reductase (n-C18:0), EC 1.1.1.100
   3-Oxooctadecanoyl-[acyl-carrier protein] + H+ + Nicotinamide adenine dinucleotide phosphate - reduced <-> (R)-3-Hydroxyoctadecanoyl-[acyl-carrier protein] + Nicotinamide adenine dinucleotide phosphate  (cytosol)
   Genes: WP_012486915.1 or WP_012487299.1 or WP_012487732.1 or WP_012489327.1

30. 3-hydroxyacyl-[acyl-carrier-protein] dehydratase (n-C18:0), EC 4.2.1.61
   (R)-3-Hydroxyoctadecanoyl-[acyl-carrier protein] -> H2O + Trans-octadec-2-enoyl-[acyl-carrier protein]  (cytosol)
   Genes: WP_012486413.1 or WP_012486771.1 or WP_049765372.1

31. Enoyl-[acyl-carrier-protein] reductase (NADH) (n-C18:0), EC 1.3.1.9
   H+ + Nicotinamide adenine dinucleotide - reduced + Trans-octadec-2-enoyl-[acyl-carrier protein] -> Nicotinamide adenine dinucleotide + Octadecanoyl-ACP (n-C18:0ACP)  (cytosol)

32. Acyl-[acyl-carrier-protein] synthetase  (n-C16:1)
   Acyl carrier protein + ATP + Hexadecenoate (n-C16:1) -> AMP + Cis-hexadec-9-enoyl-[acyl-carrier protein] (n-C16:1) + Diphosphate  (cytosol)

33. 3-oxoacyl-[acyl-carrier-protein] synthase (n-C18:1), EC 2.3.1.179
   H+ + Cis-hexadec-9-enoyl-[acyl-carrier protein] (n-C16:1) + Malonyl-[acyl-carrier protein] -> 3-oxo-cis-vacc-11-enoyl-[acyl-carrier protein] + Acyl carrier protein + CO2  (cytosol)
   Genes: WP_012485780.1 or WP_012485800.1 or WP_012486412.1 or WP_012487301.1

34. 3-oxoacyl-[acyl-carrier-protein] reductase (n-C18:1), EC 1.1.1.100
   3-oxo-cis-vacc-11-enoyl-[acyl-carrier protein] + H+ + Nicotinamide adenine dinucleotide phosphate - reduced -> (R)-3-hydroxy-cis-vacc-11-enoyl-[acyl-carrier protein] + Nicotinamide adenine dinucleotide phosphate  (cytosol)
   Genes: WP_012486915.1 or WP_012487299.1 or WP_012487732.1 or WP_012489327.1

35. 3-hydroxyacyl-[acyl-carrier-protein] dehydratase (n-C18:1), EC 4.2.1.61
   (R)-3-hydroxy-cis-vacc-11-enoyl-[acyl-carrier protein] -> H2O + Trans-3-cis-11-vacceoyl-[acyl-carrier protein]  (cytosol)
   Genes: WP_012486413.1 or WP_012486771.1 or WP_049765372.1

36. Enoyl-[acyl-carrier-protein] reductase (NADH) (n-C18:1), EC 1.3.1.9
   H+ + Nicotinamide adenine dinucleotide - reduced + Trans-3-cis-11-vacceoyl-[acyl-carrier protein] -> Nicotinamide adenine dinucleotide + Cis-octadec-11-enoyl-[acyl-carrier protein] (n-C18:1)  (cytosol)

37. Acyl-[acyl-carrier-protein] synthetase  (n-C18:1)
   Acyl carrier protein + ATP + Octadecenoate (n-C18:1) -> AMP + Cis-octadec-11-enoyl-[acyl-carrier protein] (n-C18:1) + Diphosphate  (cytosol)

38. Trans-2-decenoyl-ACP isomerase
   Trans-Dec-2-enoyl-[acyl-carrier protein] <-> Cis-dec-3-enoyl-[acyl-carrier protein] (n-C10:1)  (cytosol)
   Genes: WP_012486413.1 or WP_049765372.1

39. 3-oxoacyl-[acyl-carrier-protein] synthase (n-C12:1), EC 2.3.1.41
   Cis-dec-3-enoyl-[acyl-carrier protein] (n-C10:1) + H+ + Malonyl-[acyl-carrier protein] -> 3-oxo-cis-dodec-5-enoyl-[acyl-carrier protein] + Acyl carrier protein + CO2  (cytosol)
   Genes: WP_012485780.1 or WP_012485800.1 or WP_012486412.1

40. 3-oxoacyl-[acyl-carrier-protein] reductase (n-C12:1), EC 1.1.1.100
   3-oxo-cis-dodec-5-enoyl-[acyl-carrier protein] + H+ + Nicotinamide adenine dinucleotide phosphate - reduced -> (R)-3-hydroxy-cis-dodec-5-enoyl-[acyl-carrier protein] + Nicotinamide adenine dinucleotide phosphate  (cytosol)
   Genes: WP_012486915.1 or WP_012487299.1 or WP_012487732.1 or WP_012489327.1

41. 3-hydroxyacyl-[acyl-carrier-protein] dehydratase (n-C12:1), EC 4.2.1.61
   (R)-3-hydroxy-cis-dodec-5-enoyl-[acyl-carrier protein] -> H2O + Trans-3-cis-5-dodecenoyl-[acyl-carrier protein]  (cytosol)
   Genes: WP_012486413.1 or WP_012486771.1 or WP_049765372.1

42. Enoyl-[acyl-carrier-protein] reductase (NADH) (n-C12:1), EC 1.3.1.9
   H+ + Nicotinamide adenine dinucleotide - reduced + Trans-3-cis-5-dodecenoyl-[acyl-carrier protein] -> Cis-dodec-5-enoyl-[acyl-carrier protein] (n-C12:1) + Nicotinamide adenine dinucleotide  (cytosol)

43. 3-oxoacyl-[acyl-carrier-protein] synthase (n-C14:1), EC 2.3.1.41
   Cis-dodec-5-enoyl-[acyl-carrier protein] (n-C12:1) + H+ + Malonyl-[acyl-carrier protein] -> 3-oxo-cis-myristol-7-eoyl-[acyl-carrier protein] + Acyl carrier protein + CO2  (cytosol)
   Genes: WP_012485780.1 or WP_012485800.1 or WP_012486412.1

44. 3-oxoacyl-[acyl-carrier-protein] reductase (n-C14:1), EC 1.1.1.100
   3-oxo-cis-myristol-7-eoyl-[acyl-carrier protein] + H+ + Nicotinamide adenine dinucleotide phosphate - reduced -> (R)-3-hydroxy-cis-myristol-7-eoyl-[acyl-carrier protein] + Nicotinamide adenine dinucleotide phosphate  (cytosol)
   Genes: WP_012486915.1 or WP_012487299.1 or WP_012487732.1 or WP_012489327.1

45. 3-hydroxyacyl-[acyl-carrier-protein] dehydratase (n-C14:1), EC 4.2.1.61
   (R)-3-hydroxy-cis-myristol-7-eoyl-[acyl-carrier protein] -> H2O + Trans-3-cis-7-myristoleoyl-[acyl-carrier protein]  (cytosol)
   Genes: WP_012486413.1 or WP_012486771.1 or WP_049765372.1

46. Enoyl-[acyl-carrier-protein] reductase (NADH) (n-C14:1), EC 1.3.1.9
   H+ + Nicotinamide adenine dinucleotide - reduced + Trans-3-cis-7-myristoleoyl-[acyl-carrier protein] -> Nicotinamide adenine dinucleotide + Cis-tetradec-7-enoyl-[acyl-carrier protein] (n-C14:1)  (cytosol)

47. 3-oxoacyl-[acyl-carrier-protein] synthase (n-C16:1), EC 2.3.1.41
   H+ + Malonyl-[acyl-carrier protein] + Cis-tetradec-7-enoyl-[acyl-carrier protein] (n-C14:1) -> 3-oxo-cis-palm-9-eoyl-[acyl-carrier protein] + Acyl carrier protein + CO2  (cytosol)
   Genes: WP_012485780.1 or WP_012485800.1 or WP_012486412.1

48. 3-oxoacyl-[acyl-carrier-protein] reductase (n-C16:1), EC 1.1.1.100
   3-oxo-cis-palm-9-eoyl-[acyl-carrier protein] + H+ + Nicotinamide adenine dinucleotide phosphate - reduced -> (R)-3-hydroxy-cis-palm-9-eoyl-[acyl-carrier protein] + Nicotinamide adenine dinucleotide phosphate  (cytosol)
   Genes: WP_012486915.1 or WP_012487299.1 or WP_012487732.1 or WP_012489327.1

49. 3-hydroxyacyl-[acyl-carrier-protein] dehydratase (n-C16:1), EC 4.2.1.61
   (R)-3-hydroxy-cis-palm-9-eoyl-[acyl-carrier protein] -> H2O + Trans-3-cis-9-palmitoleoyl-[acyl-carrier protein]  (cytosol)
   Genes: WP_012486413.1 or WP_012486771.1 or WP_049765372.1

50. Enoyl-[acyl-carrier-protein] reductase (NADH) (n-C16:1), EC 1.3.1.9
   H+ + Nicotinamide adenine dinucleotide - reduced + Trans-3-cis-9-palmitoleoyl-[acyl-carrier protein] -> Cis-hexadec-9-enoyl-[acyl-carrier protein] (n-C16:1) + Nicotinamide adenine dinucleotide  (cytosol)

51. Fatty-acyl-ACP hydrolase, EC 3.1.2.21
   H2O + Octanoyl-ACP (n-C8:0ACP) -> Acyl carrier protein + H+ + Octanoate (n-C8:0)  (cytosol)

52. D-alanine-D-alanine ligase (reversible), EC 6.3.2.4
   2 D-Alanine + ATP <-> ADP + D-Alanyl-D-alanine + H+ + Phosphate  (cytosol)
   Genes: WP_012488511.1

53. UDP-N-acetylmuramoyl-L-alanyl-D-glutamyl-meso-2,6-diaminopimeloyl-D-alanyl-D-alanine synthetase, EC 6.3.2.10
   D-Alanyl-D-alanine + ATP + UDP-N-acetylmuramoyl-L-alanyl-D-gamma-glutamyl-meso-2,6-diaminopimelate -> ADP + H+ + Phosphate + UDP-N-acetylmuramoyl-L-alanyl-D-glutamyl-meso-2,6-diaminopimeloyl-D-alanyl-D-alanine  (cytosol)
   Genes: WP_012488517.1

54. Phospho-N-acetylmuramoyl-pentapeptide-transferase (meso-2,6-diaminopimelate), EC 2.7.8.13
   Undecaprenyl phosphate + UDP-N-acetylmuramoyl-L-alanyl-D-glutamyl-meso-2,6-diaminopimeloyl-D-alanyl-D-alanine -> Undecaprenyl-diphospho-N-acetylmuramoyl-L-alanyl-D-glutamyl-meso-2,6-diaminopimeloyl-D-alanyl-D-alanine + UMP  (cytosol)
   Genes: WP_012488516.1

55. UDP-N-acetylglucosamine-N-acetylmuramyl-(pentapeptide)pyrophosphoryl-undecaprenol N-acetylglucosamine transferase, EC 2.4.1.227
   UDP-N-acetyl-D-glucosamine + Undecaprenyl-diphospho-N-acetylmuramoyl-L-alanyl-D-glutamyl-meso-2,6-diaminopimeloyl-D-alanyl-D-alanine -> H+ + Undecaprenyl-diphospho-N-acetylmuramoyl-(N-acetylglucosamine)-L-ala-D-glu-meso-2,6-diaminopimeloyl-D-ala-D-ala + UDP  (cytosol)
   Genes: WP_012488513.1

56. Fatty-acid-CoA ligase (decanoate transport via vectoral Co-A coupling)
   ATP [cytosol] + Coenzyme A [cytosol] + Decanoate (n-C10:0) [periplasm] + H+ [periplasm] -> AMP [cytosol] + Decanoyl-CoA (n-C10:0CoA) [cytosol] + H+ [cytosol] + Diphosphate [cytosol]
   Genes: WP_012486723.1

57. Fatty-acid-CoA ligase (dodecanoate transport via vectoral Co-A coupling)
   ATP [cytosol] + Coenzyme A [cytosol] + Dodecanoate (n-C12:0) [periplasm] + H+ [periplasm] -> AMP [cytosol] + Dodecanoyl-CoA (n-C12:0CoA) [cytosol] + H+ [cytosol] + Diphosphate [cytosol]
   Genes: WP_012486723.1

58. Fatty-acid-CoA ligase (tetradecanoate transport via vectoral Co-A coupling)
   ATP [cytosol] + Coenzyme A [cytosol] + H+ [periplasm] + Tetradecanoate (n-C14:0) [periplasm] -> AMP [cytosol] + H+ [cytosol] + Diphosphate [cytosol] + Tetradecanoyl-CoA (n-C14:0CoA) [cytosol]
   Genes: WP_012486723.1

59. Fatty-acid-CoA thioesterase (tetradecanoate), EC 3.1.2.2
   H2O + Tetradecanoyl-CoA (n-C14:0CoA) -> Coenzyme A + H+ + Tetradecanoate (n-C14:0)  (cytosol)
   Genes: WP_012486641.1

60. Fatty-acid-CoA ligase (tetradecenoate transport via vectoral Co-A coupling)
   ATP [cytosol] + Coenzyme A [cytosol] + H+ [periplasm] + Tetradecenoate (n-C14:1) [periplasm] -> AMP [cytosol] + H+ [cytosol] + Diphosphate [cytosol] + Tetradecenoyl-CoA (n-C14:1CoA) [cytosol]
   Genes: WP_012486723.1

61. Fatty-acid-CoA ligase (hexadecanoate transport via vectoral Co-A coupling)
   ATP [cytosol] + Coenzyme A [cytosol] + H+ [periplasm] + Hexadecanoate (n-C16:0) [periplasm] -> AMP [cytosol] + H+ [cytosol] + Palmitoyl-CoA (n-C16:0CoA) [cytosol] + Diphosphate [cytosol]
   Genes: WP_012486723.1

62. Fatty-acid-CoA thioesterase (hexadecanoate), EC 3.1.2.22
   H2O + Palmitoyl-CoA (n-C16:0CoA) -> Coenzyme A + H+ + Hexadecanoate (n-C16:0)  (cytosol)
   Genes: WP_012486641.1

63. Fatty-acid-CoA ligase (hexadecenoate transport via vectoral Co-A coupling)
   ATP [cytosol] + Coenzyme A [cytosol] + H+ [periplasm] + Hexadecenoate (n-C16:1) [periplasm] -> AMP [cytosol] + H+ [cytosol] + Hexadecenoyl-CoA (n-C16:1CoA) [cytosol] + Diphosphate [cytosol]
   Genes: WP_012486723.1

64. Fatty-acid-CoA thioesterase (hexadecenoate)
   H2O + Hexadecenoyl-CoA (n-C16:1CoA) -> Coenzyme A + H+ + Hexadecenoate (n-C16:1)  (cytosol)
   Genes: WP_012486641.1

65. Fatty-acid-CoA ligase (octadecanoate transport via vectoral Co-A coupling)
   ATP [cytosol] + Coenzyme A [cytosol] + H+ [periplasm] + Octadecanoate (n-C18:0) [periplasm] -> AMP [cytosol] + H+ [cytosol] + Diphosphate [cytosol] + Stearoyl-CoA (n-C18:0CoA) [cytosol]
   Genes: WP_012486723.1

66. Fatty-acid-CoA ligase (octadecenoate transport via vectoral Co-A coupling)
   ATP [cytosol] + Coenzyme A [cytosol] + H+ [periplasm] + Octadecenoate (n-C18:1) [periplasm] -> AMP [cytosol] + H+ [cytosol] + Octadecenoyl-CoA (n-C18:1CoA) [cytosol] + Diphosphate [cytosol]
   Genes: WP_012486723.1

67. Fatty-acid-CoA ligase (hexanoate transport via vectoral Co-A coupling)
   ATP [cytosol] + Coenzyme A [cytosol] + H+ [periplasm] + Hexanoate (n-C6:0) [periplasm] -> AMP [cytosol] + H+ [cytosol] + Hexanoyl-CoA (n-C6:0CoA) [cytosol] + Diphosphate [cytosol]
   Genes: WP_012486723.1

68. Fatty-acid-CoA ligase (octanoate transport via vectoral Co-A coupling)
   ATP [cytosol] + Coenzyme A [cytosol] + H+ [periplasm] + Octanoate (n-C8:0) [periplasm] -> AMP [cytosol] + H+ [cytosol] + Octanoyl-CoA (n-C8:0CoA) [cytosol] + Diphosphate [cytosol]
   Genes: WP_012486723.1

69. Glucosamine-1-phosphate N-acetyltransferase, EC 2.3.1.157
   Acetyl-CoA + D-Glucosamine 1-phosphate -> N-Acetyl-D-glucosamine 1-phosphate + Coenzyme A + H+  (cytosol)
   Genes: WP_012486517.1 or WP_012489369.1

70. UDP-N-acetylglucosamine diphosphorylase, EC 2.7.7.23
   N-Acetyl-D-glucosamine 1-phosphate + H+ + UTP -> Diphosphate + UDP-N-acetyl-D-glucosamine  (cytosol)
   Genes: WP_012486517.1 or WP_012489369.1

71. UDP-N-acetylglucosamine 1-carboxyvinyltransferase, EC 2.5.1.7
   Phosphoenolpyruvate + UDP-N-acetyl-D-glucosamine -> Phosphate + UDP-N-acetyl-3-O-(1-carboxyvinyl)-D-glucosamine  (cytosol)
   Genes: WP_012488390.1

72. UDP-N-acetylenolpyruvoylglucosamine reductase, EC 1.3.1.98
   H+ + Nicotinamide adenine dinucleotide phosphate - reduced + UDP-N-acetyl-3-O-(1-carboxyvinyl)-D-glucosamine -> Nicotinamide adenine dinucleotide phosphate + UDP-N-acetylmuramate  (cytosol)
   Genes: WP_012487404.1

73. UDP-N-acetylmuramoyl-L-alanine synthetase, EC 6.3.2.8
   L-Alanine + ATP + UDP-N-acetylmuramate -> ADP + H+ + Phosphate + UDP-N-acetylmuramoyl-L-alanine  (cytosol)
   Genes: WP_012488512.1

74. UDP-N-acetylmuramoyl-L-alanyl-D-glutamate synthetase, EC 6.3.2.9
   ATP + D-Glutamate + UDP-N-acetylmuramoyl-L-alanine -> ADP + H+ + Phosphate + UDP-N-acetylmuramoyl-L-alanyl-D-glutamate  (cytosol)
   Genes: WP_041551557.1

75. UDP-N-acetylmuramoyl-L-alanyl-D-glutamyl-meso-2,6-diaminopimelate synthetase, EC 6.3.2.13
   Meso-2,6-Diaminoheptanedioate + ATP + UDP-N-acetylmuramoyl-L-alanyl-D-glutamate -> ADP + H+ + Phosphate + UDP-N-acetylmuramoyl-L-alanyl-D-gamma-glutamyl-meso-2,6-diaminopimelate  (cytosol)
   Genes: WP_012488518.1

76. Glucose-1-phosphate thymidylyltransferase, EC 2.7.7.24
   DTTP + D-Glucose 1-phosphate + H+ -> DTDPglucose + Diphosphate  (cytosol)
   Genes: WP_012489011.1 or WP_012489014.1

77. DTDPglucose 4,6-dehydratase, EC 4.2.1.46
   DTDPglucose -> DTDP-4-dehydro-6-deoxy-D-glucose + H2O  (cytosol)
   Genes: WP_012487061.1 or WP_012489010.1 or WP_012489015.1 or WP_012489030.1

78. DTDP-4-dehydrorhamnose 3,5-epimerase, EC 5.1.3.13
   DTDP-4-dehydro-6-deoxy-D-glucose -> DTDP-4-dehydro-6-deoxy-L-mannose  (cytosol)
   Genes: WP_012489013.1

79. DTDP-4-dehydrorhamnose reductase, EC 1.1.1.133
   DTDP-4-dehydro-6-deoxy-L-mannose + H+ + Nicotinamide adenine dinucleotide phosphate - reduced -> DTDP-L-rhamnose + Nicotinamide adenine dinucleotide phosphate  (cytosol)
   Genes: WP_012486411.1 or WP_012489012.1

80. UTP-glucose-1-phosphate uridylyltransferase (irreversible), EC 2.7.7.9
   D-Glucose 1-phosphate + H+ + UTP -> Diphosphate + UDPglucose  (cytosol)
   Genes: WP_012487718.1

81. UDPglucose 6-dehydrogenase, EC 1.1.1.22
   H2O + 2 Nicotinamide adenine dinucleotide + UDPglucose -> 3 H+ + 2 Nicotinamide adenine dinucleotide - reduced + UDP-D-glucuronate  (cytosol)
   Genes: WP_012489009.1

82. Glutamine-fructose-6-phosphate transaminase, EC 2.6.1.16
   D-Fructose 6-phosphate + L-Glutamine -> D-Glucosamine 6-phosphate + L-Glutamate  (cytosol)
   Genes: WP_012489365.1

83. Phosphoglucosamine mutase, EC 5.4.2.10
   D-Glucosamine 1-phosphate <-> D-Glucosamine 6-phosphate  (cytosol)
   Genes: WP_012487504.1 or WP_012488266.1

84. Glutamate racemase, EC 5.1.1.3
   D-Glutamate <-> L-Glutamate  (cytosol)
   Genes: WP_012487790.1

85. Myo-inositol 1-phosphatase, EC 3.1.3.25
   H2O + 1D-myo-Inositol 1-phosphate -> Myo-Inositol + Phosphate  (cytosol)
   Genes: WP_012487093.1

86. Undecaprenyl-diphosphatase
   H2O + Undecaprenyl diphosphate -> H+ + Phosphate + Undecaprenyl phosphate  (cytosol)
   Genes: WP_012486079.1

87. GDP-mannose phyrophosphatase, EC 3.6.1.21
   GDP-D-mannose + H2O -> GMP + 2 H+ + D-Mannose 1-phosphate  (cytosol)

88. Mannose-1-phosphate guanylyltransferase (GDP), EC 2.7.7.22
   GDP + H+ + D-Mannose 1-phosphate -> GDP-D-mannose + Phosphate  (cytosol)
   Genes: WP_012486517.1 or WP_012487717.1